FAD biosynthesis in Halobacillus halophilus DSM 2266

Class: Cofactor biosynthesis. Proteins placed by automatic annotation (unreviewed entries).

Sub-pathway: FAD from FMN
Step 1 of 1: FAD synthase (EC 2.7.7.2). Genes: HBHAL_2386 (I0JKR2)
  FMN + ATP + H(+) = FAD + diphosphate [RHEA:17237]
Step 1 of 1: FAD synthase (EC 2.7.7.2); riboflavin kinase (EC 2.7.1.26). Genes: HBHAL_1206 (I0JHG7), HBHAL_3082 (I0JMQ9)
  FMN + ATP + H(+) = FAD + diphosphate [RHEA:17237]
  riboflavin + ATP = FMN + ADP + H(+) [RHEA:14357]
